Ubiquinone biosynthesis in Aramus guarauna

Class: Cofactor biosynthesis. Proteins placed by automatic annotation (unreviewed entries).

Member: 4-hydroxybenzoate polyprenyltransferase (EC 2.5.1.39). Genes: Ubiad1 (ARAGUA_R01608, A0A7L1TGJ2)
  all-trans-decaprenyl diphosphate + 4-hydroxybenzoate = 4-hydroxy-3-(all-trans-decaprenyl)benzoate + diphosphate [RHEA:44564]
  menadiol + (2E,6E,10E)-geranylgeranyl diphosphate = menaquinol-4 + diphosphate [RHEA:74083]
Other members. Genes: Coq8a (ARAGUA_R03330, A0A7L1TBG2), Coq9 (ARAGUA_R10867, A0A7L1TC34)
